Organism: Monilinia vaccinii-corymbosi. Proteins placed by automatic annotation (unreviewed entries).

Member: glutathione gamma-glutamate hydrolase (EC 3.4.19.13); gamma-glutamyltransferase (EC 2.3.2.2). Genes: DSL72_007505 (A0A8A3PI32)
  an S-substituted glutathione + H2O = an S-substituted L-cysteinylglycine + L-glutamate [RHEA:59468]
  an N-terminal (5-L-glutamyl)-[peptide] + an alpha-amino acid = 5-L-glutamyl amino acid + an N-terminal L-alpha-aminoacyl-[peptide] [RHEA:23904]
  glutathione + H2O = L-cysteinylglycine + L-glutamate [RHEA:28807]

Pathway: glutathione metabolism (sulfur metabolism) in Monilinia vaccinii-corymbosi.
